Organism: Ureibacillus xyleni. Proteins placed by automatic annotation (unreviewed entries).

Sub-pathway: 1-deoxy-D-xylulose 5-phosphate from D-glyceraldehyde 3-phosphate and pyruvate
Step 1 of 1: 1-deoxy-D-xylulose-5-phosphate synthase (EC 2.2.1.7). Genes: dxs (SAMN05880501_12112, A0A285TT03)
  D-glyceraldehyde 3-phosphate + pyruvate + H(+) = 1-deoxy-D-xylulose 5-phosphate + CO2 [RHEA:12605]

Pathway: 1-deoxy-D-xylulose 5-phosphate biosynthesis (metabolic intermediate biosynthesis) in Ureibacillus xyleni.
